A KEGG organism pathway
Organism: Lysobacter firmicutimachus (Prokaryotes > Bacteria > other Gammaproteobacteria > Lysobacter)
Derived from the reference map by orthology, which does not show that the pathway is active here.
Only part of this genome's gene assignments is listed here.

Reactions:
2-Hydroxy-5-methyl-cis,cis-muconate <=> 2-Oxo-5-methyl-cis-muconate (R05389, EC 5.3.2.6). Catalysed by 4-oxalocrotonate tautomerase: ABU614_08070.

The pathway described above: Xylene degradation - Lysobacter firmicutimachus
KEGG pathway lfh00622
Class: Metabolism > Xenobiotics biodegradation and metabolism
